Organism: Rheinheimera nanhaiensis E407-8. Proteins placed by automatic annotation (unreviewed entries).

Sub-pathway: isocitrate from oxaloacetate
Step 1 of 2: citrate synthase (unknown stereospecificity) (EC 2.3.3.16); citrate (Si)-synthase (EC 2.3.3.1). Genes: gltA (RNAN_2985, I1E0Z4)
  oxaloacetate + acetyl-CoA + H2O = citrate + CoA + H(+) [RHEA:16845]
Step 1 of 2: citrate synthase (unknown stereospecificity) (EC 2.3.3.16); citrate (Si)-synthase (EC 2.3.3.1); 2-methylcitrate synthase (EC 2.3.3.5). Genes: prpC (RNAN_2936, I1E0U5)
  oxaloacetate + acetyl-CoA + H2O = citrate + CoA + H(+) [RHEA:16845]
  propanoyl-CoA + oxaloacetate + H2O = (2S,3S)-2-methylcitrate + CoA + H(+) [RHEA:23780]
Step 2 of 2: aconitate hydratase (EC 4.2.1.3). Genes: acnA (RNAN_2449, I1DZG8)
  citrate = D-threo-isocitrate [RHEA:10336]
Step 2 of 2: aconitate hydratase (EC 4.2.1.3); 2-methylisocitrate dehydratase (EC 4.2.1.99). Genes: acnB (RNAN_0081, I1DSU0)
  citrate = D-threo-isocitrate [RHEA:10336]
  (2S,3R)-3-hydroxybutane-1,2,3-tricarboxylate = 2-methyl-cis-aconitate + H2O [RHEA:17941]

Sub-pathway: succinate from succinyl-CoA (ligase route)
Step 1 of 1: succinate--CoA ligase (ADP-forming) (EC 6.2.1.5); succinate--CoA ligase (GDP-forming) (EC 6.2.1.4). Genes: sucD (RNAN_2977, I1E0Y6), sucC (RNAN_2978, I1E0Y7)
  succinate + ATP + CoA = succinyl-CoA + ADP + phosphate [RHEA:17661]
  GTP + succinate + CoA = succinyl-CoA + GDP + phosphate [RHEA:22120]

Sub-pathway: fumarate from succinate (eukaryal route)
Step 1 of 1: succinate dehydrogenase (EC 1.3.5.1). Genes: sdhA (RNAN_2982, I1E0Z1)
  a quinone + succinate = fumarate + a quinol [RHEA:40523]

Sub-pathway: (S)-malate from fumarate
Step 1 of 1: fumarate hydratase (EC 4.2.1.2). Genes: fumC1 (RNAN_1810, I1DXP4)
  (S)-malate = fumarate + H2O [RHEA:12460]

Not placed at a step:
Other members. Genes: sdhD (RNAN_2983, I1E0Z2)

Pathway: tricarboxylic acid cycle (carbohydrate metabolism) in Rheinheimera nanhaiensis E407-8.
